Arginine biosynthesis in Candidatus Ruthia magnifica Cm Calyptogena magnifica

Genome GCF_000015105.1 (Gammaproteobacteria); 11 of 12 orthologous groups present.

- ArgA, N-acetylglutamate synthase (COG1246; EC 2.3.1.1): RMAG_RS02640 (WP_011737907.1, 140 aa)
- ArgJ, Glutamate N-acetyltransferase (ornithine transacetylase) (COG1364; EC 2.3.1.1;EC 2.3.1.35): RMAG_RS03500 (WP_011738064.1, 409 aa)
- ArgB, N-acetylglutamate kinase (COG0548; EC 2.7.2.8): RMAG_RS01190 (WP_011737639.1, 296 aa)
- ArgC, N-acetyl-gamma-glutamylphosphate reductase (COG0002; EC 1.2.1.38): RMAG_RS05305 (WP_011738390.1, 340 aa)
- ArgD, Acetylornithine aminotransferase (COG4992; EC 2.6.1.11;EC 2.6.1.17): RMAG_RS02275 (WP_024792301.1, 385 aa)
- ArgE, Acetylornithine deacetylase (COG0624; EC 3.5.1.16): RMAG_RS01420 (WP_011737681.1, 376 aa)
- CarA, Carbamoylphosphate synthase small subunit (COG0505; EC 6.3.5.5): RMAG_RS04355 (WP_011738217.1, 373 aa)
- CarB, Carbamoylphosphate synthase large subunit (COG0458; EC 6.3.5.5): RMAG_RS04345 (WP_011738215.1, 1069 aa)
- ArgF, Ornithine carbamoyltransferase (COG0078; EC 2.1.3.3): RMAG_RS02270 (WP_011737835.1, 299 aa)
- ArgG, Argininosuccinate synthase (COG0137; EC 6.3.4.5): RMAG_RS00800 (WP_011737570.1, 403 aa)
- ArgH, Argininosuccinate lyase (COG0165; EC 4.3.2.1): RMAG_RS03875 (WP_011738134.1, 480 aa)
Not found in this genome: ArgD (COG0160)
